One subsystem of sjapgem S.japonica carotenoid curated, a genome-scale metabolic model of Saccharina japonica: 4 reactions and 3 genes.

- IMP + H2O ⇌ 5-formamido-1-(5-phospho-D-ribosyl)-imidazole-4-carboxamide in the cytosol. IMP cyclohydrolase, encoded by SJ21660.
- 5-amino-1-(5-phospho-D-ribosyl)imidazole-4-carboxamide + an N10-formyl-tetrahydrofolate ⇌ a tetrahydrofolate + 5-formamido-1-(5-phospho-D-ribosyl)-imidazole-4-carboxamide in the cytosol. AICAR transformylase, encoded by SJ21660.
- ATP + L-aspartate + 5-amino-1-(5-phospho-D-ribosyl)imidazole-4-carboxylate → ADP + phosphate + H+ + 5'-phosphoribosyl-4-(N-succinocarboxamide)-5-aminoimidazole in the cytosol. phosphoribosylaminoimidazole-succinocarboxamide synthase, encoded by SJ13173.
- 5'-phosphoribosyl-4-(N-succinocarboxamide)-5-aminoimidazole ⇌ fumarate + 5-amino-1-(5-phospho-D-ribosyl)imidazole-4-carboxamide in the cytosol. 5'-phosphoribosyl-4-(N-succinocarboxamide)-5-aminoimidazole lyase, encoded by SJ06544.

Genes: SJ06544, SJ21660, SJ13173

Subsystem: inosine-5'-phosphate biosynthesis I